Organism: Salirhabdus euzebyi. Proteins placed by automatic annotation (unreviewed entries).

Other members. Genes: HNQ94_000557 (A0A841PXG3)

Pathway: acetoin degradation (ketone degradation) in Salirhabdus euzebyi.
